1,4-dihydroxy-2-naphthoate biosynthesis in Flavobacterium tibetense

Class: Quinol/quinone metabolism. Proteins placed by automatic annotation (unreviewed entries).

Sub-pathway: 1,4-dihydroxy-2-naphthoate from chorismate
Step 2 of 7: 2-succinyl-5-enolpyruvyl-6-hydroxy-3-cyclohexene-1-carboxylic-acid synthase (EC 2.2.1.9). Genes: menD (DPN68_08150, A0A365P0S9)
  isochorismate + 2-oxoglutarate + H(+) = 5-enolpyruvoyl-6-hydroxy-2-succinyl-cyclohex-3-ene-1-carboxylate + CO2 [RHEA:25593]
Step 6 of 7: 1,4-dihydroxy-2-naphthoyl-CoA synthase (EC 4.1.3.36). Genes: menB (DPN68_07865, A0A365P1F1)
  2-succinylbenzoyl-CoA + H(+) = 1,4-dihydroxy-2-naphthoyl-CoA + H2O [RHEA:26562]
